DUMP biosynthesis in Kocuria varians

Class: Pyrimidine metabolism. Proteins placed by automatic annotation (unreviewed entries).

Sub-pathway: dUMP from dCTP
Step 1 of 1: dCTP deaminase (dUMP-forming) (EC 3.5.4.30). Genes: dcd (KVA01_23800, A0A4Y4D4V4), dcd (CIB50_0000320, A0A7D7KY06)
  dCTP + 2 H2O = dUMP + NH4(+) + diphosphate [RHEA:19205]

Sub-pathway: dUMP from dCTP (dUTP route)
Step 2 of 2: dUTP diphosphatase (EC 3.6.1.23). Genes: dut (KVA01_06250, A0A4Y4D6R4), dut (CIB50_0001703, A0A7D7Q457)
  dUTP + H2O = dUMP + diphosphate + H(+) [RHEA:10248]
